One subsystem of EMBL GEMs Aquisalimonas asiatica CGMCC 1 6291, a genome-scale metabolic model of Aquisalimonas asiatica CGMCC 1 6291: 6 reactions and 5 genes.
The model file names no subsystems; reactions are grouped by the subsystem or pathway that their identifiers have in BiGG, VMH, KEGG or MetaCyc, so a group may be only a fragment of its pathway.

1. Lysine oxygenase, EC 1.13.12.2
   L-Lysine + O2 → CO2 + H+ + H2O + 5-Aminopentanamide  (cytosol)

2. APENTAMAH, EC 3.5.1.30
   H2O + 5-Aminopentanamide → 5-Aminopentanoate + Ammonia  (cytosol)

3. 5-aminopentanoate:2-oxoglutarate aminotransferase, EC 2.6.1.48
   2-Oxoglutarate + 5-Aminopentanoate ⇌ L-Glutamate + 5-Oxopentanoate  (cytosol)
   Genes: WP_091645606.1

4. Glutarate-semialdehyde:NAD+ oxidoreductase, EC 1.2.1.20
   H2O + Nicotinamide adenine dinucleotide + 5-Oxopentanoate → 2 H+ + Nicotinamide adenine dinucleotide - reduced + Glutarate  (cytosol)
   Genes: WP_091640723.1 or WP_091646512.1

5. Glutaryl-CoA synthetase, EC 6.2.1.6
   ATP + Coenzyme A + Glutarate → ADP + Phosphate + Glutaryl-CoA  (cytosol)
   Genes: WP_091645863.1

6. Glutaryl-CoA dehydrogenase (citosol), EC 1.3.99.7
   Flavin adenine dinucleotide oxidized + H+ + Glutaryl-CoA → Crotonoyl-CoA + CO2 + Flavin adenine dinucleotide reduced  (cytosol)
   Genes: WP_091642340.1

Genes: WP_091645606.1, WP_091645863.1, WP_091642340.1, WP_091640723.1, WP_091646512.1

Subsystem: Lysine metabolism